Organism: Phyllostachys edulis
Source: MapMan bin assignment (PLAZA 5.0)

Genes assigned to this bin (3):
- PH02Gene01450
- PH02Gene21089
- PH02Gene42244

MapMan bin: Amino acid metabolism > biosynthesis > aspartate family > aspartate-derived amino acids > threonine > threonine synthase
Identifier: 4.1.2.2.7.1
Parent bin: Amino acid metabolism > biosynthesis > aspartate family > aspartate-derived amino acids > threonine
